A KEGG organism pathway
Organism: Zalophus californianus (California sea lion) (Eukaryotes > Animals > Mammals > Carnivora)
Genes are placed on KEGG's reference pathway by orthology. The organism may not use every step.

Interactions and regulation (reference wiring, genes placed by orthology)
Key: -> activation, -| inhibition, => induced expression, =| repressed expression, --- binding, -+- dissociation, ..> indirect effect, -/- lost interaction, ... state change.
KIT -> PIK3CB group (PIK3CB, PIK3CA, PIK3CD, PIK3R3, PIK3R2, PIK3R1); GRB2; STAT3/STAT5B/113939059 [STAT5A]
GRB2 -> SOS2/SOS1
SOS2/SOS1 -> HRAS/KRAS/NRAS
HRAS/KRAS/NRAS -> PIK3CB group; BRAF/RAF1/ARAF
PIK3CB group is linked to AKT1/AKT3/AKT2 via Phosphatidylinositol-3,4,5-trisphosphate
AKT1/AKT3/AKT2 -> CHUK group (CHUK, IKBKB, IKBKG, 113930597 [IKBKG], 118356554 [IKBKG]); MTOR (phosphorylation)
AKT1/AKT3/AKT2 -| BAD (phosphorylation)
CHUK group ..> NFKB1/RELA
MTOR -> RPS6KB1/RPS6KB2
MTOR -| EIF4EBP1/113912763 [EIF4EBP1]/113933743 [EIF4EBP1]
BRAF/RAF1/ARAF -> MAP2K1/MAP2K2 (phosphorylation)
MAP2K1/MAP2K2 -> MAPK1/MAPK3 (phosphorylation)
STAT3/STAT5B/113939059 [STAT5A] => PIM1; PIM2
FLT3 -> PIK3CB group; GRB2; STAT3/STAT5B/113939059 [STAT5A]
FLT3 -| CEBPA; SPI1
SPI1 -/- CD14; ITGAM; FCGR1A
CEBPA -/- PER2
NRAS -> PIK3CB group; BRAF/RAF1/ARAF
KRAS -> PIK3CB group; BRAF/RAF1/ARAF
RUNX1 -/- CSF1R; MPO; CSF2; 113928606 [IL3]
RUNX1/RUNX1T1 -| CEBPA; SPI1
SPI1 -/- CSF1R
RARA/PML => CCNA1/CCNA2/113925370 [CCNA]; RARA/ZBTB16; MYC
RARA/PML -| SPI1
RARA/PML =| CEBPE; BCL2A1
RARA/ZBTB16 => CCNA1/CCNA2/113925370 [CCNA]
RARA/ZBTB16 =| DUSP6

Genes
PIK3CB (113917022): phosphatidylinositol 4,5-bisphosphate 3-kinase catalytic subunit beta isoform isoform X1 [K00922; EC 2.7.1.153]
PIK3CA (113918898): phosphatidylinositol 4,5-bisphosphate 3-kinase catalytic subunit alpha isoform [K00922; EC 2.7.1.153]
PIK3CD (113924761): phosphatidylinositol 4,5-bisphosphate 3-kinase catalytic subunit delta isoform isoform X1 [K00922; EC 2.7.1.153]
BAD (113914539): bcl2-associated agonist of cell death [K02158]
BCL2A1 (113910480): bcl-2-related protein A1 [K02162]
NFKB1 (113924266): nuclear factor NF-kappa-B p105 subunit isoform X1 [K02580]
TCF7 (113928407): transcription factor 7 isoform X1 [K02620]
PER2 (113920792): LOW QUALITY PROTEIN: period circadian protein homolog 2 [K02633]
PIK3R3 (113911688): phosphatidylinositol 3-kinase regulatory subunit gamma isoform X1 [K02649]
PIK3R2 (113917179): phosphatidylinositol 3-kinase regulatory subunit beta [K02649]
PIK3R1 (113928897): phosphatidylinositol 3-kinase regulatory subunit alpha isoform X1 [K02649]
HRAS (113914876): GTPase HRas isoform X1 [K02833]
SOS2 (113908972): son of sevenless homolog 2 isoform X1 [K03099]
SOS1 (113937127): son of sevenless homolog 1 isoform X1 [K03099]
GRB2 (113939579): growth factor receptor-bound protein 2 isoform X1 [K04364]
BRAF (113911009): serine/threonine-protein kinase B-raf isoform X1 [K04365; EC 2.7.11.1]
RAF1 (113916244): RAF proto-oncogene serine/threonine-protein kinase isoform X1 [K04366; EC 2.7.11.1]
MAP2K1 (113908979): dual specificity mitogen-activated protein kinase kinase 1 isoform X1 [K04368; EC 2.7.12.2]
MAP2K2 (113917006): dual specificity mitogen-activated protein kinase kinase 2 isoform X1 [K04369; EC 2.7.12.2]
MAPK1 (113912320): mitogen-activated protein kinase 1 [K04371; EC 2.7.11.24]
MAPK3 (113933258): mitogen-activated protein kinase 3 [K04371; EC 2.7.11.24]
MYC (113911568): myc proto-oncogene protein isoform X1 [K04377]
CD14 (113929013): LOW QUALITY PROTEIN: monocyte differentiation antigen CD14 [K04391]
AKT1 (113910017): RAC-alpha serine/threonine-protein kinase isoform X1 [K04456; EC 2.7.11.1]
AKT3 (113932035): RAC-gamma serine/threonine-protein kinase isoform X1 [K04456; EC 2.7.11.1]
AKT2 (113935537): RAC-beta serine/threonine-protein kinase isoform X1 [K04456; EC 2.7.11.1]
CHUK (113923411): inhibitor of nuclear factor kappa-B kinase subunit alpha isoform X1 [K04467; EC 2.7.11.10]
TCF7L1 (113938298): transcription factor 7-like 1 isoform X1 [K04490]
TCF7L2 (113923025): transcription factor 7-like 2 isoform X1 [K04491]
LEF1 (113925268): lymphoid enhancer-binding factor 1 isoform X1 [K04492]
CCND1 (113914083): G1/S-specific cyclin-D1 [K04503]
PPARD (113927340): peroxisome proliferator-activated receptor delta [K04504]
RPS6KB1 (113908204): ribosomal protein S6 kinase beta-1 isoform X1 [K04688; EC 2.7.11.1]
RPS6KB2 (113914285): ribosomal protein S6 kinase beta-2 isoform X1 [K04688; EC 2.7.11.1]
STAT3 (113939486): signal transducer and activator of transcription 3 isoform X1 [K04692]
PIM1 (113927583): serine/threonine-protein kinase pim-1 [K04702; EC 2.7.11.1]
RELA (113914948): transcription factor p65 [K04735]
113928606: interleukin 3 [K04736]
CSF1R (113928740): macrophage colony-stimulating factor 1 receptor [K05090; EC 2.7.10.1]
KIT (113924318): mast/stem cell growth factor receptor Kit isoform X1 [K05091; EC 2.7.10.1]
FLT3 (113919946): receptor-type tyrosine-protein kinase FLT3 isoform X1 [K05092; EC 2.7.10.1]
CSF2 (113929387): granulocyte-macrophage colony-stimulating factor [K05427]
ITGAM (113933244): integrin alpha-M isoform X1 [K06461]
FCGR1A (113931112): high affinity immunoglobulin gamma Fc receptor I [K06498]
CCNA1 (113920890): cyclin-A1 [K06627]
CCNA2 (113924241): cyclin-A2 [K06627]
113925370: cyclin-A [K06627]
MTOR (113929550): serine/threonine-protein kinase mTOR isoform X1 [K07203; EC 2.7.11.1]
113912763: eukaryotic translation initiation factor 4E binding protein 1 [K07205]
EIF4EBP1 (113924910): eukaryotic translation initiation factor 4E-binding protein 1 [K07205]
113933743: eukaryotic translation initiation factor 4E binding protein 1 [K07205]
IKBKB (113924180): LOW QUALITY PROTEIN: inhibitor of nuclear factor kappa-B kinase subunit beta [K07209; EC 2.7.11.10]
113930597: inhibitor of nuclear factor kappa-B kinase subunit gamma [K07210]
IKBKG (113930605): NF-kappa-B essential modulator isoform X1 [K07210]
118356554: inhibitor of nuclear factor kappa-B kinase subunit gamma [K07210]
KRAS (113921792): GTPase KRas isoform X1 [K07827]
NRAS (113931879): GTPase NRas [K07828]
RUNX1 (113916631): runt-related transcription factor 1 isoform X1 [K08367]
RARA (113939435): retinoic acid receptor alpha [K08527]
PIM2 (113931536): serine/threonine-protein kinase pim-2 isoform X1 [K08806; EC 2.7.11.1]
ARAF (113930205): serine/threonine-protein kinase A-Raf [K08845; EC 2.7.11.1]
CEBPA (113936709): CCAAT/enhancer binding protein (C/EBP), alpha [K09055]
SPI1 (113914989): transcription factor PU.1 [K09438]
CEBPE (113910052): CCAAT/enhancer binding protein (C/EBP), epsilon [K10051]
RUNX1T1 (113910798): CBFA2/RNUX1 translocation partner 1 [K10053]
PML (113909431): protein PML isoform X1 [K10054; EC 2.3.2.-]
ZBTB16 (113914104): zinc finger and BTB domain-containing protein 16 [K10055]
MPO (113907839): myeloperoxidase [K10789; EC 1.11.2.2]
113939059: signal transducer and activator of transcription 5A [K11223]
STAT5B (113939349): signal transducer and activator of transcription 5B [K11224]
DUSP6 (113921998): dual specificity protein phosphatase 6 isoform X1 [K21946; EC 3.1.3.16, 3.1.3.48]

This pathway is Acute myeloid leukemia - Zalophus californianus (California sea lion).
KEGG pathway zca05221
Class: Human Diseases > Cancer: specific types
